One subsystem of AGORA2 Eggerthella lenta 1160AFAA, a genome-scale metabolic model of Eggerthella lenta 1160AFAA, version 2.01: 14 reactions and 30 genes.

1. Adenosylhomocysteinase, EC 3.3.1.1
   S-Adenosyl-L-homocysteine + Water ⇌ Adenosine + L-homocysteine  (cytosol)
   Genes: Eggerthella_lenta_1160AFAABroad.CDS.3412_CDS or Eggerthella_lenta_1160AFAABroad.CDS.1168_CDS or Eggerthella_lenta_1160AFAABroad.CDS.3412 or Eggerthella_lenta_1160AFAABroad.CDS.1168

2. O-Acetyl-L-homoserine acetate-lyase, EC 2.5.1.49
   O-Acetyl-L-homoserine + Reduced thioredoxin + thiosulfate(2-) ⇌ Acetate + proton + L-homocysteine + Sulfite + Oxidized thioredoxin  (cytosol)
   Genes: Eggerthella_lenta_1160AFAABroad.CDS.365 or Eggerthella_lenta_1160AFAABroad.CDS.365_CDS

3. cysteine synthase (Thiosulfate), EC 2.5.1.47
   O-Acetyl-L-serine + Reduced thioredoxin + thiosulfate(2-) ⇌ Acetate + L-cysteine + proton + Sulfite + Oxidized thioredoxin  (cytosol)
   Genes: Eggerthella_lenta_1160AFAABroad.CDS.3152 or Eggerthella_lenta_1160AFAABroad.CDS.3152_CDS

4. 3-sulfolactate bisulfite-lyase
   3-Sulfolactate ⇌ proton + Pyruvate + Sulfite  (cytosol)
   Genes: Eggerthella_lenta_1160AFAABroad.CDS.2618 or Eggerthella_lenta_1160AFAABroad.CDS.2618_CDS

5. homoserine O-trans-acetylase, EC 2.3.1.31
   Acetyl-CoA + L-homoserine ⇌ O-Acetyl-L-homoserine + Coenzyme A  (cytosol)
   Genes: Eggerthella_lenta_1160AFAABroad.CDS.677_CDS or Eggerthella_lenta_1160AFAABroad.CDS.3328_CDS or Eggerthella_lenta_1160AFAABroad.CDS.677 or Eggerthella_lenta_1160AFAABroad.CDS.3328

6. O-acetylhomoserine (thiol)-lyase, EC 2.5.1.49
   O-Acetyl-L-homoserine + Hydrogen sulfide → Acetate + proton + L-homocysteine  (cytosol)
   Genes: Eggerthella_lenta_1160AFAABroad.CDS.365 or Eggerthella_lenta_1160AFAABroad.CDS.365_CDS

7. homoserine O-succinyltransferase, EC 2.3.1.46
   L-homoserine + Succinyl-CoA → Coenzyme A + O-Succinyl-L-homoserine  (cytosol)
   Genes: Eggerthella_lenta_1160AFAABroad.CDS.367 or Eggerthella_lenta_1160AFAABroad.CDS.367_CDS

8. O-succinylhomoserine lyase (H2S), irreversible, EC 4.2.99.9
   Hydrogen sulfide + O-Succinyl-L-homoserine → proton + L-homocysteine + Succinate  (cytosol)
   Genes: Eggerthella_lenta_1160AFAABroad.CDS.365 or Eggerthella_lenta_1160AFAABroad.CDS.365_CDS

9. 3-Mercaptolactate:NAD+ Oxidoreductase, EC 1.1.1.27
   3-Mercaptolactate + Nicotinamide adenine dinucleotide ⇌ proton + 3-mercaptopyruvate + Nicotinamide adenine dinucleotide - reduced  (cytosol)
   Genes: Eggerthella_lenta_1160AFAABroad.CDS.3115_CDS or Eggerthella_lenta_1160AFAABroad.CDS.3115

10. Methionine Adenosyltransferase, EC 2.5.1.6
   ATP + Water + L-methionine → S-Adenosyl-L-methionine + hydrogenphosphate + Diphosphate  (cytosol)
   Genes: Eggerthella_lenta_1160AFAABroad.CDS.1902 or Eggerthella_lenta_1160AFAABroad.CDS.1902_CDS

11. S-adenosyl-L-methionine:S-adenosyl-L-methionine 3-amino-3-carboxypropyltransferase
   3 S-Adenosyl-L-methionine ⇌ 3 5-Methylthioadenosine + 4 proton + Nicotianamine  (cytosol)
   Genes: Eggerthella_lenta_1160AFAABroad.CDS.3152_CDS or Eggerthella_lenta_1160AFAABroad.CDS.3152

12. Serine acetyltransferase (EC 2.3.1.30)
   Acetyl-CoA + L-serine → O-Acetyl-L-serine + Coenzyme A  (cytosol)
   Genes: Eggerthella_lenta_1160AFAABroad.CDS.2325_CDS or Eggerthella_lenta_1160AFAABroad.CDS.2324 or Eggerthella_lenta_1160AFAABroad.CDS.2325 or Eggerthella_lenta_1160AFAABroad.CDS.2324_CDS or Eggerthella_lenta_1160AFAABroad.CDS.2593_CDS or Eggerthella_lenta_1160AFAABroad.CDS.2593 or Eggerthella_lenta_1160AFAABroad.CDS.3228 or Eggerthella_lenta_1160AFAABroad.CDS.3228_CDS

13. cysteine synthase, EC 2.5.1.47
   O-Acetyl-L-serine + Hydrogen sulfide → Acetate + L-cysteine + proton  (cytosol)
   Genes: Eggerthella_lenta_1160AFAABroad.CDS.3152_CDS or Eggerthella_lenta_1160AFAABroad.CDS.3152

14. L-Serine Ammonia-Lyase Ec:4.3.1.17
   L-serine → Ammonium + Pyruvate  (cytosol)
   Genes: (Eggerthella_lenta_1160AFAABroad.CDS.3025_CDS or Eggerthella_lenta_1160AFAABroad.CDS.3025) and unknown gene

Subsystem: Methionine and cysteine metabolism